Glycine biosynthesis in Pseudoalteromonas ruthenica

Class: Amino-acid biosynthesis. Proteins placed by automatic annotation (unreviewed entries).

Sub-pathway: glycine from L-serine
Step 1 of 1: glycine hydroxymethyltransferase (EC 2.1.2.1). Genes: glyA (TW72_11070, A0A0F4PH88)
  (6R)-5,10-methylene-5,6,7,8-tetrahydrofolate + glycine + H2O = (6S)-5,6,7,8-tetrahydrofolate + L-serine [RHEA:15481]
